XMP biosynthesis via de novo pathway in Medioppia subpectinata

Class: Purine metabolism. Proteins placed by automatic annotation (unreviewed entries).

Sub-pathway: XMP from IMP
Step 1 of 1: IMP dehydrogenase (EC 1.1.1.205). Genes: OSB1V03_LOCUS5852 (A0A7R9KM86), OSB1V03_LOCUS14793 (A0A7R9L3N6)
  IMP + NAD(+) + H2O = XMP + NADH + H(+) [RHEA:11708]
